Polyketide sugar unit biosynthesis - Corynebacterium lujinxingii
KEGG pathway cluj00523
Organism: Corynebacterium lujinxingii (Prokaryotes > Bacteria > Actinomycetota > Corynebacterium)
Projected from a reference pathway through KEGG orthologs, so not all of it need apply to this organism.
Class: Metabolism > Metabolism of terpenoids and polyketides

dTDP-L-Rha biosynthesis, Glc-1P => dTDP-L-Rha (module M00793, complete in this genome):
1. D-Glucose 1-phosphate => dTDP-glucose. dTTP + D-Glucose 1-phosphate <=> Diphosphate + dTDP-glucose (R02328, EC 2.7.7.24). Catalysed by glucose-1-phosphate thymidylyltransferase: rfbA (IAU68_00960).
2. dTDP-glucose => dTDP-4-oxo-6-deoxy-D-glucose. dTDP-glucose <=> dTDP-4-oxo-6-deoxy-D-glucose + H2O (R06513, EC 4.2.1.46). Catalysed by dTDP-glucose 4,6-dehydratase: rfbB (IAU68_00975).
3. dTDP-4-oxo-6-deoxy-D-glucose <=> dTDP-4-dehydro-beta-L-rhamnose (R06514, EC 5.1.3.13). Catalysed by dTDP-4-dehydrorhamnose 3,5-epimerase/reductase: IAU68_00970.
4. dTDP-4-dehydro-beta-L-rhamnose => dTDP-L-rhamnose. dTDP-L-rhamnose + NADP+ <=> dTDP-4-dehydro-beta-L-rhamnose + NADPH + H+ (R02777, EC 1.1.1.133). Catalysed by dTDP-4-dehydrorhamnose 3,5-epimerase/reductase: IAU68_00970.

Modules complete in this genome:
* dTDP-L-Rha biosynthesis, Glc-1P => dTDP-L-Rha (M00793)
